# Protein modification > glycosylation > N-linked glycosylation > DPMS dolichol-phosphate-mannose synthase complex

Organism: Medicago truncatula
Source: MapMan bin assignment (PLAZA 5.0)

Protein modification > glycosylation > N-linked glycosylation > DPMS dolichol-phosphate-mannose synthase complex > catalytic component DPMS1 (2):
Medtr2g097220, Medtr4g087885

Protein modification > glycosylation > N-linked glycosylation > DPMS dolichol-phosphate-mannose synthase complex > membrane-anchor component DPMS2 (2):
- Medtr2g014320
- Medtr8g066600

Protein modification > glycosylation > N-linked glycosylation > DPMS dolichol-phosphate-mannose synthase complex > membrane-anchor component DPMS3 (2):
- Medtr3g437420
- Medtr7g056250

Identifier: 18.1.1.2
Parent bin: Protein modification > glycosylation > N-linked glycosylation
Child terms with annotated genes: Protein modification > glycosylation > N-linked glycosylation > DPMS dolichol-phosphate-mannose synthase complex > catalytic component DPMS1 (2); Protein modification > glycosylation > N-linked glycosylation > DPMS dolichol-phosphate-mannose synthase complex > membrane-anchor component DPMS2 (2); Protein modification > glycosylation > N-linked glycosylation > DPMS dolichol-phosphate-mannose synthase complex > membrane-anchor component DPMS3 (2)
